NAD(+) biosynthesis in Cyclobacterium amurskyense

Class: Cofactor biosynthesis. Proteins placed by automatic annotation (unreviewed entries).

Sub-pathway: nicotinate D-ribonucleotide from nicotinate
Step 1 of 1: nicotinate phosphoribosyltransferase (EC 6.3.4.21). Genes: CA2015_4703 (A0A0H4PHN9)
  5-phospho-alpha-D-ribose 1-diphosphate + nicotinate + ATP + H2O = nicotinate beta-D-ribonucleotide + ADP + phosphate + diphosphate [RHEA:36163]

Sub-pathway: quinolinate from L-kynurenine
Step 1 of 3: kynurenine 3-monooxygenase (EC 1.14.13.9). Genes: kmo (CA2015_1592, A0A0H4PDZ3)
  L-kynurenine + NADPH + O2 + H(+) = 3-hydroxy-L-kynurenine + NADP(+) + H2O [RHEA:20545]
Step 2 of 3: kynureninase (EC 3.7.1.3). Genes: kynU (CA2015_1591, A0A0H4PRZ0)
  L-kynurenine + H2O = anthranilate + L-alanine + H(+) [RHEA:16813]
  3-hydroxy-L-kynurenine + H2O = 3-hydroxyanthranilate + L-alanine + H(+) [RHEA:25143]
Step 3 of 3: 3-hydroxyanthranilate 3,4-dioxygenase (EC 1.13.11.6). Genes: nbaC (CA2015_1590, A0A0H4P987)
  3-hydroxyanthranilate + O2 = (2Z,4Z)-2-amino-3-carboxymuconate 6-semialdehyde [RHEA:17953]

Sub-pathway: nicotinate D-ribonucleotide from quinolinate
Step 1 of 1: nicotinate-nucleotide diphosphorylase (carboxylating) (EC 2.4.2.19). Genes: CA2015_1029 (A0A0H4PQF4)
  nicotinate beta-D-ribonucleotide + CO2 + diphosphate = quinolinate + 5-phospho-alpha-D-ribose 1-diphosphate + 2 H(+) [RHEA:12733]

Sub-pathway: deamido-NAD(+) from nicotinate D-ribonucleotide
Step 1 of 1: nicotinate-nucleotide adenylyltransferase (EC 2.7.7.18). Genes: nadD (CA2015_2494, A0A0H4PFR1)
  nicotinate beta-D-ribonucleotide + ATP + H(+) = deamido-NAD(+) + diphosphate [RHEA:22860]

Sub-pathway: NAD(+) from deamido-NAD(+) (L-Gln route)
Step 1 of 1: NAD(+) synthase (glutamine-hydrolyzing) (EC 6.3.5.1). Genes: nadE (CA2015_0485, A0A0H4P735)
  deamido-NAD(+) + L-glutamine + ATP + H2O = L-glutamate + AMP + diphosphate + NAD(+) + H(+) [RHEA:24384]
